Pathway: Terpenoid backbone biosynthesis - Erwinia billingiae
KEGG pathway ebi00900
Organism: Erwinia billingiae (Prokaryotes > Bacteria > Enterobacteria > Erwinia)
Projected from a reference pathway through KEGG orthologs, so not all of it need apply to this organism.
Class: Metabolism > Metabolism of terpenoids and polyketides

[C5 isoprenoid biosynthesis, non-mevalonate pathway (module M00096, complete in this genome)]
(1) D-Glyceraldehyde 3-phosphate + Pyruvate <=> 1-Deoxy-D-xylulose 5-phosphate. Pyruvate + D-Glyceraldehyde 3-phosphate <=> 1-Deoxy-D-xylulose 5-phosphate + CO2 (R05636, EC 2.2.1.7). Catalysed by 1-deoxy-D-xylulose-5-phosphate synthase: dxs (EbC_09910).
(2) 1-Deoxy-D-xylulose 5-phosphate => 2-C-Methyl-D-erythritol 4-phosphate. 2-C-Methyl-D-erythritol 4-phosphate + NADP+ <=> 1-Deoxy-D-xylulose 5-phosphate + NADPH + H+ (R05688, EC 1.1.1.267). Catalysed by 1-deoxy-D-xylulose-5-phosphate reductoisomerase: dxr (EbC_08140).
(3) 2-C-Methyl-D-erythritol 4-phosphate => 4-(Cytidine 5'-diphospho)-2-C-methyl-D-erythritol. 2-C-Methyl-D-erythritol 4-phosphate + CTP <=> 4-(Cytidine 5'-diphospho)-2-C-methyl-D-erythritol + Diphosphate (R05633, EC 2.7.7.60). Catalysed by 2-C-methyl-D-erythritol 4-phosphate cytidylyltransferase: ispD (EbC_35280).
(4) 4-(Cytidine 5'-diphospho)-2-C-methyl-D-erythritol => 2-Phospho-4-(cytidine 5'-diphospho)-2-C-methyl-D-erythritol. 4-(Cytidine 5'-diphospho)-2-C-methyl-D-erythritol + ATP <=> 2-Phospho-4-(cytidine 5'-diphospho)-2-C-methyl-D-erythritol + ADP (R05634, EC 2.7.1.148). Catalysed by 4-diphosphocytidyl-2-C-methyl-D-erythritol kinase: ispE (EbC_18250).
(5) 2-Phospho-4-(cytidine 5'-diphospho)-2-C-methyl-D-erythritol => 2-C-Methyl-D-erythritol 2,4-cyclodiphosphate. 2-Phospho-4-(cytidine 5'-diphospho)-2-C-methyl-D-erythritol <=> 2-C-Methyl-D-erythritol 2,4-cyclodiphosphate + CMP (R05637, EC 4.6.1.12). Catalysed by 2-C-methyl-D-erythritol 2,4-cyclodiphosphate synthase: ispF (EbC_35270).
(6) 2-C-Methyl-D-erythritol 2,4-cyclodiphosphate => 1-Hydroxy-2-methyl-2-butenyl 4-diphosphate. 2-C-Methyl-D-erythritol 2,4-cyclodiphosphate + 2 Reduced ferredoxin <=> 1-Hydroxy-2-methyl-2-butenyl 4-diphosphate + H2O + 2 Oxidized ferredoxin (R08689, EC 1.17.7.1). Catalysed by (E)-4-hydroxy-3-methylbut-2-enyl-diphosphate synthase: ispG (EbC_33760). Alternatively: 1-Hydroxy-2-methyl-2-butenyl 4-diphosphate + H2O + Oxidized flavodoxin <=> 2-C-Methyl-D-erythritol 2,4-cyclodiphosphate + Reduced flavodoxin (R10859, EC 1.17.7.3). Catalysed by (E)-4-hydroxy-3-methylbut-2-enyl-diphosphate synthase: ispG.
(7) 1-Hydroxy-2-methyl-2-butenyl 4-diphosphate => Isopentenyl diphosphate. 1-Hydroxy-2-methyl-2-butenyl 4-diphosphate + 2 Reduced ferredoxin + 2 H+ <=> Isopentenyl diphosphate + 2 Oxidized ferredoxin + H2O (R05884, EC 1.17.7.4). Catalysed by 4-hydroxy-3-methylbut-2-en-1-yl diphosphate reductase: ispH (EbC_06770).
(8) Isopentenyl diphosphate <=> Dimethylallyl diphosphate (R01123, EC 5.3.3.2). Catalysed by isopentenyl-diphosphate Delta-isomerase: idi (EbC_13810).

[C10-C20 isoprenoid biosynthesis, bacteria (module M00364, complete in this genome)]
(1) Dimethylallyl diphosphate + Isopentenyl diphosphate => Geranyl diphosphate. Dimethylallyl diphosphate + Isopentenyl diphosphate <=> Diphosphate + Geranyl diphosphate (R01658, EC 2.5.1.1). Catalysed by farnesyl diphosphate synthase: ispA (EbC_09920).
(2) Geranyl diphosphate + Isopentenyl diphosphate => trans,trans-Farnesyl diphosphate. Geranyl diphosphate + Isopentenyl diphosphate <=> Diphosphate + trans,trans-Farnesyl diphosphate (R02003, EC 2.5.1.10). Catalysed by farnesyl diphosphate synthase: ispA.
(3) trans,trans-Farnesyl diphosphate + Isopentenyl diphosphate => Geranylgeranyl diphosphate. Reaction R02061. No gene is listed for this step.

[Further reactions]
trans-Anhydromevalonate 5-phosphate => Isopentenyl phosphate. trans-Anhydromevalonate 5-phosphate <=> Isopentenyl phosphate + CO2 (R12895, EC 4.1.1.126). Catalysed by flavin prenyltransferase: ubiX (EbC_31040).
1-Hydroxy-2-methyl-2-butenyl 4-diphosphate => Dimethylallyl diphosphate. Dimethylallyl diphosphate + 2 Oxidized ferredoxin + H2O <=> 1-Hydroxy-2-methyl-2-butenyl 4-diphosphate + 2 Reduced ferredoxin + 2 H+ (R08210, EC 1.17.7.4). Catalysed by 4-hydroxy-3-methylbut-2-en-1-yl diphosphate reductase: ispH.
trans,trans-Farnesyl diphosphate => di-trans,poly-cis-Undecaprenyl diphosphate. trans,trans-Farnesyl diphosphate + 8 Isopentenyl diphosphate <=> di-trans,poly-cis-Undecaprenyl diphosphate + 8 Diphosphate (R06447, EC 2.5.1.31). Catalysed by undecaprenyl diphosphate synthase: uppS (EbC_08150).
trans,trans-Farnesyl diphosphate => all-trans-Octaprenyl diphosphate. trans,trans-Farnesyl diphosphate + 5 Isopentenyl diphosphate <=> all-trans-Octaprenyl diphosphate + 5 Diphosphate (R09248, EC 2.5.1.90). Catalysed by octaprenyl-diphosphate synthase: ispB (EbC_40230).

[Modules complete in this genome]
C10-C20 isoprenoid biosynthesis, bacteria (M00364)
C5 isoprenoid biosynthesis, non-mevalonate pathway (M00096)
